Galactose metabolism in Thermomonospora chromogena DSM 43794
Subsystem of EMBL GEMs Thermomonospora chromogena DSM 43794, a genome-scale metabolic model of Thermomonospora chromogena DSM 43794. It holds 4 reactions and 3 genes.
The model file names no subsystems; reactions are grouped by the subsystem or pathway that their identifiers have in BiGG, VMH, KEGG or MetaCyc, so a group may be only a fragment of its pathway.

- Alpha-D-Galactose 1-phosphate + H+ + UTP <-> Diphosphate + UDPgalactose in the cytosol. Galactose 1 phosphate uridylyltransferase (EC 2.7.7.64), encoded by WP_093262801.1.
- H2O + Raffinose -> D-Galactose + Sucrose in the cytosol. Raffinose galactohydrolase (EC 3.2.1.22), encoded by WP_093264379.1.
- H2O + Tryptophanyl-beta-D-glucuronide -> D-Glucuronate + H+ + L-Tryptophan in the cytosol. Beta-glucuronidase (tryptophanyl), encoded by WP_093257024.1.
- L-Tryptophan + UDP-D-glucuronate <-> UDP + Tryptophanyl-beta-D-glucuronide in the cytosol. Glucuronosyltransferase (tryptophanyl), no gene assigned.

Genes: WP_093262801.1, WP_093257024.1, WP_093264379.1